Organism: Punica granatum
Source: MapMan bin assignment (PLAZA 5.0)

Genes assigned to this bin (1):
- PGR083G1567

MapMan bin: Vesicle trafficking > post-Golgi trafficking > target membrane fusion > membrane fusion complexes > Qc-type SNARE components > SYP5-group component
Identifier: 22.3.5.1.4.1
Parent bin: Vesicle trafficking > post-Golgi trafficking > target membrane fusion > membrane fusion complexes > Qc-type SNARE components
